FMN biosynthesis in Plasmodium inui San Antonio 1

Class: Cofactor biosynthesis. Proteins placed by automatic annotation (unreviewed entries).

Other members. Genes: C922_01079 (W7AI46)
